Calvin cycle

Organism: Pisum sativum
Source: Plant Reactome R-PSA-1119519; GO: reductive pentose-phosphate cycle (GO:0019253)

Inferred computationally, by protein orthology, from the curated rice pathway; names of forms and residue numbers follow that pathway's proteins.

Parent pathway: Carbohydrate metabolism

Steps (the source gives no order; links and order are inferred where one step's product is used by another):

Step 1. Sedoheptulose-bisphosphatase
Inputs: H2O + D-sedoheptulose-1,7-bisphosphate
Outputs: Pi + D-sedoheptulose-7-phosphate
Location: plastid stroma
Catalyst: Psat5g127280, sedoheptulose-bisphosphatase activity (EC 3.1.3.37)
Where:
  D-sedoheptulose-1,7-bisphosphate = sedoheptulose 1,7-bisphosphate(4-)
  D-sedoheptulose-7-phosphate = sedoheptulose 7-phosphate(2-)
Next: step 2

Step 2. Transketolase
Inputs: D-glyceraldehyde-3-phosphate + D-sedoheptulose-7-phosphate
Outputs: D-ribose-5-phosphate + D-xylulose-5-phosphate
Location: plastid stroma
Catalyst: Homologues of transketolase (LOC_OS06G04270.1), transketolase activity (EC 2.2.1.1)
Where:
  D-glyceraldehyde-3-phosphate = glyceraldehyde 3-phosphate
  D-ribose-5-phosphate = aldehydo-D-ribose 5-phosphate
  Homologues of transketolase (LOC_OS06G04270.1) = any of Psat0s4330g0040, Psat6g238800
Next: step 12, step 3

Step 3. Ribose 5-phosphate epimerase
Inputs: D-ribose-5-phosphate
Outputs: D-ribulose-5-phosphate
Location: plastid stroma
Catalyst: Ribose-5-phosphate isomerase, ribose-5-phosphate isomerase activity (EC 5.3.1.6)
Where:
  Ribose-5-phosphate isomerase = any of Psat1g163720, Psat7g065880, Psat6g221800
Next: step 4

Step 4. Phosphoribulokinase
Inputs: D-ribulose-5-phosphate + ATP
Outputs: D-ribulose-1,5-bisphosphate + ADP
Location: plastid stroma
Catalyst: Psat2g140680, phosphoribulokinase activity (EC 2.7.1.19)
Where:
  D-ribulose-1,5-bisphosphate = D-ribose 1,5-bisphosphate
Next: step 5

Step 5. Ribulose-bisphosphate carboxylase
Inputs: D-ribulose-1,5-bisphosphate + CO2 + H2O
Outputs: 3PG + H+
Location: plastid stroma
Catalyst: Homologues of ribulose bisphosphate carboxylase small chain (LOC_OS12G17600.1), ribulose-bisphosphate carboxylase activity (EC 4.1.1.39)
Where:
  3PG = 3-phosphonato-D-glycerate(3-)
  Homologues of ribulose bisphosphate carboxylase small chain (LOC_OS12G17600.1) = any of Psat3g205160, Psat3g205200, Psat3g205000, Psat3g204960, Psat1g080440, RBCS2
Next: step 6

Step 6. 1,3-bisphospho-D-glycerate + ADP <=> 3-phosphoglycerate + ATP
Inputs: 3PG + ATP
Outputs: ADP + 1,3-Bisphospho-D-glycerate
Location: plastid stroma
Catalyst: phosphoglycerate kinase, phosphoglycerate kinase activity (EC 2.7.2.3)
Where:
  1,3-Bisphospho-D-glycerate = 3-phosphonato-D-glyceroyl phosphate(4-)
  phosphoglycerate kinase = any of Psat1g014040, Homologues of phosphoglycerate kinase (LOC_OS02G07260.1)
  Homologues of phosphoglycerate kinase (LOC_OS02G07260.1) = any of Psat4g185320, Psat1g014080
Follows, from another pathway: D-glyceraldehyde 3-phosphate + NAD+ + orthophosphate <=> 1,3-bisphospho-D-glycerate + NADH + H+ [cytosol] (in Cytosolic glycolysis)
Next: step 7

Step 7. Glyceraldehyde-3-phosphate dehydrogenase (NAD(P)) (phosphorylating)
Inputs: 1,3-Bisphospho-D-glycerate + NAD(P)H
Outputs: D-glyceraldehyde-3-phosphate + NAD(P)+ + Pi
Location: plastid stroma
Catalyst: GAPA, glyceraldehyde-3-phosphate dehydrogenase (phosphorylating, [NAD(P)+] ) activity (EC 1.2.1.59)
Where:
  NAD(P)H = any of NADH, NADPH
  NAD(P)+ = any of NAD+, NADP+
Follows, from another pathway: 1,3-bisphospho-D-glycerate + ADP <=> 3-phosphoglycerate + ATP [cytosol] (in Cytosolic glycolysis)
Next: step 2, step 8, step 9, step 11

Step 8. D-glyceraldehyde 3-phosphate <=> dihydroxyacetone phosphate
Inputs: D-glyceraldehyde-3-phosphate
Outputs: DHAP
Location: plastid stroma
Catalyst: Triosephosphate isomerase, triose-phosphate isomerase activity (EC 5.3.1.1)
Where:
  DHAP = glycerone phosphate(2-)
  Triosephosphate isomerase = any of Psat3g040800, Homologues of Triosephosphate isomerase (LOC_Os01g62420)
  Homologues of Triosephosphate isomerase (LOC_Os01g62420) = any of Psat1g217000, Psat3g090480, Psat5g284680, Psat3g090440
Follows, from another pathway: Fructose 1,6-bisphosphate <=> dihydroxyacetone phosphate + glyceraldehyde 3-phosphate [cytosol] (in Cytosolic glycolysis)
Next: step 9

Step 9. Fructose 1,6-bisphosphate <=> dihydroxyacetone phosphate + glyceraldehyde 3-phosphate
Inputs: DHAP + D-glyceraldehyde-3-phosphate
Outputs: D-Fructose 1,6-bisphosphate
Location: plastid stroma
Catalyst: fructose-bisphospate aldolase, fructose-bisphosphate aldolase activity (EC 4.1.2.13)
Where:
  D-Fructose 1,6-bisphosphate = beta-D-fructofuranose 1,6-bisphosphate(4-)
  fructose-bisphospate aldolase = any of Psat6g223200, Psat2g005800, Homologues of fructose-bisphospate aldolase (LOC_OS01G67860.1)
  Homologues of fructose-bisphospate aldolase (LOC_OS01G67860.1) = any of Psat6g079280, Psat0s1258g0040, Psat7g168120
Follows, from another pathway: D-glyceraldehyde 3-phosphate + NAD+ + orthophosphate <=> 1,3-bisphospho-D-glycerate + NADH + H+ [cytosol] (in Cytosolic glycolysis)
Next: step 10

Step 10. Fructose-bisphosphatase
Inputs: D-Fructose 1,6-bisphosphate + H2O
Outputs: Fru(6)P + Pi
Location: plastid stroma
Catalyst: fructose-1,6-bisphosphatase, fructose 1,6-bisphosphate 1-phosphatase activity (EC 3.1.3.11)
Where:
  Fru(6)P = D-fructofuranose 6-phosphate(2-)
  fructose-1,6-bisphosphatase = any of Psat3g134680, Psat7g101480
Follows, from another pathway: Fructose 1,6-bisphosphate <=> dihydroxyacetone phosphate + glyceraldehyde 3-phosphate [cytosol] (in Cytosolic glycolysis)
Next: step 11

Step 11. Transketolase
Inputs: Fru(6)P + D-glyceraldehyde-3-phosphate
Outputs: D-xylulose-5-phosphate + D-erythrose-4-phosphate
Location: plastid stroma
Catalyst: Homologues of transketolase (LOC_OS06G04270.1), transketolase activity (EC 2.2.1.1)
Next: step 12

Step 12. ribulose phosphate 3-epimerase
Inputs: D-xylulose-5-phosphate
Outputs: D-ribulose-5-phosphate
Location: plastid stroma
Catalyst: ribulose-phosphate 3-epimerase, D-ribulose-phosphate 3-epimerase activity (EC 5.1.3.1)
Where:
  ribulose-phosphate 3-epimerase = any of Psat3g176560, Psat4g049960
Next: step 4

Members (31): GAPA, Psat0s1258g0040, Psat0s4330g0040, Psat1g014040, Psat1g014080, Psat1g080440, Psat1g163720, Psat1g217000, Psat2g005800, Psat2g140680, Psat3g040800, Psat3g090440, Psat3g090480, Psat3g134680, Psat3g176560, Psat3g204960, Psat3g205000, Psat3g205160, Psat3g205200, Psat4g049960, Psat4g185320, Psat5g127280, Psat5g284680, Psat6g079280, Psat6g221800, Psat6g223200, Psat6g238800, Psat7g065880, Psat7g101480, Psat7g168120, RBCS2